Ubiquinone and other terpenoid-quinone biosynthesis - Aurantimicrobium photophilum
KEGG pathway aum00130
Organism: Aurantimicrobium photophilum (Prokaryotes > Bacteria > Actinomycetota > Aurantimicrobium)
The steps and any description are KEGG's general ones. This genome's genes are matched to them by orthology.
Class: Metabolism > Metabolism of cofactors and vitamins

Menaquinone biosynthesis, chorismate (+ polyprenyl-PP) => menaquinol (module M00116, partly present)
1) Chorismate <=> Isochorismate (R01717, EC 5.4.4.2). Catalysed by menaquinone-specific isochorismate synthase: AURMO_01648.
2) Isochorismate => 2-Succinyl-5-enolpyruvyl-6-hydroxy-3-cyclohexene-1-carboxylate. Isochorismate + 2-Oxoglutarate <=> 2-Succinyl-5-enolpyruvyl-6-hydroxy-3-cyclohexene-1-carboxylate + CO2 (R08165, EC 2.2.1.9). Catalysed by 2-succinyl-5-enolpyruvyl-6-hydroxy-3-cyclohexene-1-carboxylate synthase: AURMO_01649.
3) 2-Succinyl-5-enolpyruvyl-6-hydroxy-3-cyclohexene-1-carboxylate => (1R,6R)-6-Hydroxy-2-succinylcyclohexa-2,4-diene-1-carboxylate. Reaction R08166. No gene is listed for this step.
4) (1R,6R)-6-Hydroxy-2-succinylcyclohexa-2,4-diene-1-carboxylate => 2-Succinylbenzoate. 2-Succinylbenzoate + H2O <=> (1R,6R)-6-Hydroxy-2-succinylcyclohexa-2,4-diene-1-carboxylate (R04031, EC 4.2.1.113). Catalysed by o-succinylbenzoate synthase: AURMO_01655.
5) 2-Succinylbenzoate => 2-Succinylbenzoyl-CoA. ATP + 2-Succinylbenzoate + CoA <=> AMP + Diphosphate + 2-Succinylbenzoyl-CoA (R04030, EC 6.2.1.26). Catalysed by o-succinylbenzoate---CoA ligase: AURMO_01653.
6) 2-Succinylbenzoyl-CoA <=> 1,4-Dihydroxy-2-naphthoyl-CoA. 2-Succinylbenzoyl-CoA <=> 1,4-Dihydroxy-2-naphthoyl-CoA + H2O (R07263, EC 4.1.3.36). Catalysed by naphthoate synthase: AURMO_01654.
7) 1,4-Dihydroxy-2-naphthoyl-CoA => 1,4-Dihydroxy-2-naphthoate. Reaction R07262. No gene is listed for this step.
8) 1,4-Dihydroxy-2-naphthoate + all-trans-Polyprenyl diphosphate => Demethylmenaquinol. all-trans-Polyprenyl diphosphate + 1,4-Dihydroxy-2-naphthoate <=> Demethylmenaquinol + Diphosphate + CO2 (R10757, EC 2.5.1.74). Catalysed by 1,4-dihydroxy-2-naphthoate polyprenyltransferase: AURMO_01652.
9) Demethylmenaquinol => Menaquinol. Demethylmenaquinol + S-Adenosyl-L-methionine <=> Menaquinol + S-Adenosyl-L-homocysteine (R09736, EC 2.1.1.163). Catalysed by demethylmenaquinone methyltransferase / 2-methoxy-6-polyprenyl-1,4-benzoquinol methylase: AURMO_01647.

Further reactions
* 2-Methoxy-6-all-trans-polyprenyl-1,4-benzoquinol => 5-Methoxy-2-methyl-3-(all-trans-polyprenyl)benzene-1,4-diol. S-Adenosyl-L-methionine + 2-Methoxy-6-all-trans-polyprenyl-1,4-benzoquinol <=> S-Adenosyl-L-homocysteine + 5-Methoxy-2-methyl-3-(all-trans-polyprenyl)benzene-1,4-diol (R09737, EC 2.1.1.201). Catalysed by demethylmenaquinone methyltransferase / 2-methoxy-6-polyprenyl-1,4-benzoquinol methylase: AURMO_01647.
* 2-Polyprenyl-6-methoxy-1,4-benzoquinone + S-Adenosyl-L-methionine <=> 2-Polyprenyl-3-methyl-6-methoxy-1,4-benzoquinone + S-Adenosyl-L-homocysteine (R08774). Catalysed by demethylmenaquinone methyltransferase / 2-methoxy-6-polyprenyl-1,4-benzoquinol methylase: AURMO_01647.
